Selenocompound metabolism - Marinobacterium iners
KEGG pathway mgeo00450
Organism: Marinobacterium iners (Prokaryotes > Bacteria > other Gammaproteobacteria > Marinobacterium)
The steps and any description are KEGG's general ones. This genome's genes are matched to them by orthology.
Class: Metabolism > Metabolism of other amino acids

Reactions
* L-Selenocysteine => L-Alanine + Hydrogen selenide. L-Selenocysteine + Reduced acceptor <=> Hydrogen selenide + L-Alanine + Acceptor (R03599, EC 4.4.1.16). Catalysed by cysteine desulfurase / selenocysteine lyase: CFI10_08100.
* Hydrogen selenide => Selenophosphoric acid. ATP + Hydrogen selenide + H2O <=> AMP + Selenophosphoric acid + Orthophosphate (R03595, EC 2.7.9.3). Catalysed by selenide, water dikinase: CFI10_10070.
* Selenate => Adenylyl selenate. ATP + Selenate <=> Diphosphate + Adenylyl selenate (R04929, EC 2.7.7.4). Catalysed by sulfate adenylyltransferase subunit 1: CFI10_07420; sulfate adenylyltransferase subunit 2: CFI10_07425.
* L-Selenocystathionine => Selenohomocysteine. L-Selenocystathionine + H2O <=> Selenohomocysteine + Ammonia + Pyruvate (R04941, EC 4.4.1.13). Catalysed by cysteine-S-conjugate beta-lyase: CFI10_16155.
* Selenohomocysteine => L-Selenomethionine. Selenohomocysteine + 5-Methyltetrahydropteroyltri-L-glutamate <=> L-Selenomethionine + Tetrahydropteroyltri-L-glutamate (R09365, EC 2.1.1.13, 2.1.1.14). Catalysed by 5-methyltetrahydrofolate--homocysteine methyltransferase: CFI10_09185; 5-methyltetrahydropteroyltriglutamate--homocysteine methyltransferase: CFI10_17675.
* L-Selenomethionine => Selenomethionyl-tRNA(Met). ATP + L-Selenomethionine + tRNA(Met) <=> AMP + Diphosphate + Selenomethionyl-tRNA(Met) (R04773, EC 6.1.1.10). Catalysed by methionyl-tRNA synthetase: metG (CFI10_07675).
* Selenite => Hydrogen selenide. Hydrogen selenide + 3 NADP+ + 3 H2O <=> Selenite + 3 NADPH + 5 H+ (R03596, EC 1.8.1.9). Catalysed by thioredoxin reductase (NADPH): trxB (CFI10_09130).
* Methylselenic acid => Methaneselenol. 2 NADPH + 2 H+ + Methylselenic acid <=> 2 NADP+ + 2 H2O + Methaneselenol (R09372, EC 1.8.1.9). Catalysed by thioredoxin reductase (NADPH): trxB.
